Fatty acid beta-oxidation in Marininema mesophilum

Class: Lipid metabolism. Proteins placed by automatic annotation (unreviewed entries).

Member: 3-hydroxyacyl-CoA dehydrogenase (EC 1.1.1.35). Genes: SAMN05444487_10654 (A0A1H2W960)
  a (3S)-3-hydroxyacyl-CoA + NAD(+) = a 3-oxoacyl-CoA + NADH + H(+) [RHEA:22432]
